EMBL GEMs Desulfobacter postgatei 2ac9: Alanine and Aspartate Metabolism
Organism: Desulfobacter postgatei 2ac9
6 reactions and 10 genes.
The model file names no subsystems; reactions are grouped by the subsystem or pathway that their identifiers have in BiGG, VMH, KEGG or MetaCyc, so a group may be only a fragment of its pathway.

1. Alanine racemase, EC 5.1.1.1
   L-Alanine <=> D-Alanine  (cytosol)
   Genes: WP_004070624.1

2. L-alanine transaminase, EC 2.6.1.2
   2-Oxoglutarate + L-Alanine <=> L-Glutamate + Pyruvate  (cytosol)
   Genes: WP_004070774.1 or WP_040015825.1 or WP_040015948.1

3. Aspartate transaminase, EC 2.6.1.1
   2-Oxoglutarate + L-Aspartate <=> L-Glutamate + Oxaloacetate  (cytosol)
   Genes: WP_004071272.1 or WP_004071651.1 or WP_004072434.1 or WP_040015948.1

4. Aspartate semialdehyde dehydrogenase  irreversible, EC 1.2.1.11
   4-Phospho-L-aspartate + H+ + NADPH => L-Aspartate 4-semialdehyde + NADP+ + Phosphate  (cytosol)
   Genes: WP_004071690.1

5. Asparagine synthase (glutamine-hydrolysing), EC 6.3.5.4
   L-Aspartate + ATP + L-Glutamine + H2O => AMP + L-Asparagine + L-Glutamate + H+ + Diphosphate  (cytosol)
   Genes: WP_004072791.1

6. L-aspartase, EC 4.3.1.1
   L-Aspartate => Fumarate + Ammonium  (cytosol)
   Genes: WP_004072437.1